RNA processing > pre-mRNA splicing > U6-associated LSm accessory ribonucleoprotein complex > component LSm6
Brassica napus, MapMan bin assignment (PLAZA 5.0)

Identifier: 16.2.3.6
Parent bin: RNA processing > pre-mRNA splicing > U6-associated LSm accessory ribonucleoprotein complex

Genes assigned to this bin (6):
- C04p32900
- A09p52090
- C01p49570
- C06p26430
- A07p24840
- A04p02010
